Aeromonas_bestiarum_S19_bc19__testmultiplegenomes_RAST_fbamodel_SEED_model (TheMEMOLab/SalmonMicrobialGenomeAtlas_SMGA): biotin biosynthesis I
Organism: Aeromonas bestiarum
8 reactions and 11 genes.
The model file names no subsystems; reactions are grouped by the subsystem or pathway that their identifiers have in BiGG, VMH, KEGG or MetaCyc, so a group may be only a fragment of its pathway.

- Malonyl-acyl-carrierprotein- + Malonyl-acp-methyl-ester <=> CO2 + ACP + 3-Ketoglutaryl-ACP-methyl-ester in the cytosol_0. 3 oxo glutaryl acp methyl ester synthase, encoded by Aeromonas_bestiarum_S19_bc19__testmultiplegenomes.RAST.CDS.4402 or Aeromonas_bestiarum_S19_bc19__testmultiplegenomes.RAST.CDS.2670 or Aeromonas_bestiarum_S19_bc19__testmultiplegenomes.RAST.CDS.4102 or Aeromonas_bestiarum_S19_bc19__testmultiplegenomes.RAST.CDS.2667 or Aeromonas_bestiarum_S19_bc19__testmultiplegenomes.RAST.CDS.2654.
- NADPH + H+ + 3-Ketoglutaryl-ACP-methyl-ester <=> NADP + 3-Hydroxyglutaryl-ACP-methyl-ester in the cytosol_0. 3-oxo-glutaryl-[acp] methyl ester reductase (EC 1.1.1.100), encoded by Aeromonas_bestiarum_S19_bc19__testmultiplegenomes.RAST.CDS.2669 or Aeromonas_bestiarum_S19_bc19__testmultiplegenomes.RAST.CDS.4104.
- 3-Hydroxyglutaryl-ACP-methyl-ester => H2O + Enoylglutaryl-ACP-methyl-esters in the cytosol_0. RXN-11477 (EC 4.2.1.59), encoded by Aeromonas_bestiarum_S19_bc19__testmultiplegenomes.RAST.CDS.2955.
- NADPH + H+ + Enoylglutaryl-ACP-methyl-esters <=> NADP + Glutaryl-ACP-methyl-esters in the cytosol_0. RXN-11478 (EC 1.3.1.10), encoded by Aeromonas_bestiarum_S19_bc19__testmultiplegenomes.RAST.CDS.1792 or Aeromonas_bestiarum_S19_bc19__testmultiplegenomes.RAST.CDS.3685.
- Malonyl-acyl-carrierprotein- + Glutaryl-ACP-methyl-esters => CO2 + ACP + 3-Ketopimeloyl-ACP-methyl-esters in the cytosol_0. RXN-11479 (EC 2.3.1.41), encoded by Aeromonas_bestiarum_S19_bc19__testmultiplegenomes.RAST.CDS.4402 or Aeromonas_bestiarum_S19_bc19__testmultiplegenomes.RAST.CDS.2667 or Aeromonas_bestiarum_S19_bc19__testmultiplegenomes.RAST.CDS.2654 or Aeromonas_bestiarum_S19_bc19__testmultiplegenomes.RAST.CDS.2670.
- NADPH + H+ + 3-Ketopimeloyl-ACP-methyl-esters <=> NADP + 3-hydroxypimeloyl-ACP-methyl-esters in the cytosol_0. 3-oxo-pimeloyl-[acp] methyl ester reductase (EC 1.1.1.100), encoded by Aeromonas_bestiarum_S19_bc19__testmultiplegenomes.RAST.CDS.2669 or Aeromonas_bestiarum_S19_bc19__testmultiplegenomes.RAST.CDS.4104.
- 3-hydroxypimeloyl-ACP-methyl-esters => H2O + Enoylpimeloyl-ACP-methyl-esters in the cytosol_0. RXN-11481 (EC 4.2.1.59), encoded by Aeromonas_bestiarum_S19_bc19__testmultiplegenomes.RAST.CDS.2955.
- 2 S-Adenosyl-L-methionine + L-Cysteine + Dethiobiotin => L-Alanine + 2 L-Methionine + BIOT + 2 5'-Deoxyadenosine in the cytosol_0. biotin synthase (EC 2.8.1.6), encoded by Aeromonas_bestiarum_S19_bc19__testmultiplegenomes.RAST.CDS.300.